AGORA2 Acinetobacter baumannii AB31: Reactions with no subsystem
Organism: Acinetobacter baumannii AB31
20 reactions and 8 genes.

- ADP [cytosol] + 4 H+ [periplasm] + phosphate [cytosol] → ATP [cytosol] + H2O [cytosol] + 3 H+ [cytosol]. ATP synthase (four protons for one ATP), periplasmatic, no gene assigned.
- 2 H+ [cytosol] + 0.5 O2 [cytosol] + Ubiquinol-8 [cytosol] → H2O [cytosol] + 2 H+ [periplasm] + Ubiquinone-8 [cytosol]. cytochrome oxidase bd (ubiquinol-8: 2 protons), periplasmatic, no gene assigned.
- Reduced FMN + Isethionic acid + O2 → FMN + glycolaldehyde + H2O + H+ + Sulfite in the cytosol. FMNH2-dependent monooxygenase (EC 1.14.14.5), encoded by Acinetobacter_baumannii_AB31__.RAST.CDS.2565. MetaNetX MNXR82815.
- Reduced FMN + methanesulfonate + O2 → formaldehyde + FMN + H2O + H+ + Sulfite in the cytosol. FMNH2-dependent monooxygenase (methanesulfonate) (EC 1.14.14.34, 1.14.14.5, 1.14.14.), encoded by Acinetobacter_baumannii_AB31__.RAST.CDS.2565. MetaNetX MNXR82816.
- ethanesulfonate + Reduced FMN + O2 → Acetaldehyde + FMN + H2O + H+ + Sulfite in the cytosol. FMNH2-dependent monooxygenase (ethanesulfonate), encoded by Acinetobacter_baumannii_AB31__.RAST.CDS.2565. MetaNetX MNXR82817.
- butanesulfonate + Reduced FMN + O2 → Butanal + FMN + H2O + H+ + Sulfite in the cytosol. FMNH2-dependent monooxygenase (butanesulfonate) (EC 1.14.14.5), encoded by Acinetobacter_baumannii_AB31__.RAST.CDS.2565. MetaNetX MNXR82818.
- Reduced FMN + hexanesulfonate + O2 → FMN + H2O + H+ + hexanal + Sulfite in the cytosol. FMN-dependent monooxygenase (hexanesulfonate), encoded by Acinetobacter_baumannii_AB31__.RAST.CDS.2565. MetaNetX MNXR94327.
- Reduced FMN + O2 + sulfoacetate → FMN + glyoxylate + H2O + H+ + Sulfite in the cytosol. FMNH2-dependent monooxygenase (sulfoacetate), encoded by Acinetobacter_baumannii_AB31__.RAST.CDS.2565. MetaNetX MNXR82820.
- Reduced ferredoxin + NADP+ ⇌ Oxidized ferredoxin + H+ + NADPH in the cytosol. ferredoxin oxidoreductase (EC 1.18.1.2), encoded by Acinetobacter_baumannii_AB31__.RAST.CDS.354 or Acinetobacter_baumannii_AB31__.RAST.CDS.995. MetaNetX MNXR2293.
- Hydrogen [cytosol] + 2 H+ [cytosol] + Ubiquinone-8 [cytosol] → 2 H+ [periplasm] + Ubiquinol-8 [cytosol]. hydrogenase (ubiquinone-8: 2 protons), periplasmatic, no gene assigned.
- H+ + NADH + Ubiquinone-8 → NAD+ + Ubiquinol-8 in the cytosol. NADH dehydrogenase (ubiquinone-8 ) (EC 1.6.5.3), encoded by Acinetobacter_baumannii_AB31__.RAST.CDS.823 or Acinetobacter_baumannii_AB31__.RAST.CDS.184. MetaNetX MNXR83430.
- 4.5 H+ [cytosol] + NADH [cytosol] + Ubiquinone-8 [cytosol] → 3.5 H+ [periplasm] + NAD+ [cytosol] + Ubiquinol-8 [cytosol]. NADH dehydrogenase (ubiquinone-8 & 3.5 protons), periplasmatic, no gene assigned.
- 2-Demethylmenaquinone 8 + H+ + NADH → 2-Demethylmenaquinol 8 + NAD+ in the cytosol. NADH dehydrogenase (demethylmenaquinone-8 & 0 protons) (EC 1.6.5.3), encoded by Acinetobacter_baumannii_AB31__.RAST.CDS.184 or Acinetobacter_baumannii_AB31__.RAST.CDS.823. MetaNetX MNXR26765.
- 2 H+ [cytosol] + Nitrate [cytosol] + Ubiquinol-8 [cytosol] → H2O [cytosol] + 2 H+ [periplasm] + Nitrite [cytosol] + Ubiquinone-8 [cytosol]. Nitrate reductase (Ubiquinol-8), periplasmatic, no gene assigned.
- 5 H+ + 3 NADH + Nitrite → 2 H2O + 3 NAD+ + Ammonium in the cytosol. nitrite Reductase (NADH) (EC 1.7.1.15), encoded by Acinetobacter_baumannii_AB31__.RAST.CDS.639 and (Acinetobacter_baumannii_AB31__.RAST.CDS.637 or Acinetobacter_baumannii_AB31__.RAST.CDS.638) and unknown gene. MetaNetX MNXR83471.
- 5 H+ + 3 NADPH + Nitrite → 2 H2O + 3 NADP+ + Ammonium in the cytosol. Nitrite reductase (NADP) (EC 1.7.1.4), encoded by Acinetobacter_baumannii_AB31__.RAST.CDS.637 or Acinetobacter_baumannii_AB31__.RAST.CDS.638. MetaNetX MNXR83472.
- 2 H+ [cytosol] + Menaquinol 8 [cytosol] + 0.5 O2 [cytosol] → H2O [cytosol] + 2 H+ [periplasm] + Menaquinone 8 [cytosol]. cytochrome oxidase bd (menaquinol-8: 2 protons), periplasmatic, no gene assigned.
- H+ + Menaquinone 8 + NADH → Menaquinol 8 + NAD+ in the cytosol. NADH dehydrogenase (menaquinone-8 & 0 protons) (EC 1.6.5.3), encoded by Acinetobacter_baumannii_AB31__.RAST.CDS.823 or Acinetobacter_baumannii_AB31__.RAST.CDS.184. MetaNetX MNXR83428.
- 2 H+ [cytosol] + Menaquinol 8 [cytosol] + Nitrate [cytosol] → H2O [cytosol] + 2 H+ [periplasm] + Menaquinone 8 [cytosol] + Nitrite [cytosol]. Nitrate reductase (Menaquinol-8), periplasmatic, no gene assigned.
- 0.0030965 10-Formyltetrahydrofolate + 0.0030965 2-Demethylmenaquinone 8 + 0.0030965 5-Methyltetrahydrofolate + 0.0030965 acyl carrier protein + 0.025011 Peptidoglycan polymer (n subunits) + 0.0030965 Adenosylcobalamin + 0.42793 L-alanine + 0.0030965 S-Adenosyl-L-methionine + 0.2467 L-arginine + 0.20083 L-asparagine + 0.20083 L-aspartate + 40.1102 ATP + 0.0030965 calcium(2+) + 0.0030965 Chloride + 0.010648 cardiolipin (tetraoctadecanoyl, n-C18:0) + 0.010648 cardiolipin (14-methyl-hexadecanoyl, anteiso-C17) + 0.010648 cardiolipin (15-methyl-hexadecanoyl, iso-C17) + 0.0030965 CoA + 0.0030965 Co2+ + 0.025011 core oligosaccharide lipid A + 0.084104 CTP + 0.0030965 Cu2+ + 0.076147 L-cysteine + 0.019556 dATP + 0.012489 dCTP + 0.012489 dGTP + DNA replication + 0.02504 dTDP-L-rhamnose + 0.019556 dTTP + 0.0030965 FAD + 0.0030965 Fe2+ + 0.0030965 Fe3+ + 0.21909 L-glutamine + 0.21909 L-glutamate + 0.50987 Glycine + 0.0030965 Reduced glutathione + 0.13541 GTP + 35.5403 H2O + 0.079264 L-histidine + 0.2418 L-isoleucine + 0.0030965 potassium + 0.02504 KDO(2)-lipid IV(A) with laurate + 0.37539 L-leucine + 0.28544 L-lysine + 0.1278 L-methionine + 0.0030965 magnesium + 0.0030965 Mn2+ + 0.0030965 Menaquinone 8 + 0.0030965 NAD+ + 0.0030965 NADP+ + 0.010648 phosphatidylethanolamine (dioctadecanoyl, n-C18:0) + 0.010648 Phosphatidylethanolamine (14-methyl-hexadecanoyl, anteiso-C17) + 0.010648 Phosphatidylethanolamine (15-methyl-hexadecanoyl, iso-C17) + 0.010648 Phosphatidylglycerol (dioctadecanoyl, n-C18:0) + 0.010648 Phosphatidylglycerol (14-methyl-hexadecanoyl, anteiso-C17) + 0.010648 Phosphatidylglycerol (15-methyl-hexadecanoyl, iso-C17) + 0.15452 L-phenylalanine + 0.0030965 Protoheme + 0.18435 L-proline + Protein biosynthesis + 0.0030965 Putrescine + 0.0030965 Pyridoxal 5-phosphate + 0.0030965 Ubiquinone-8 + 0.0030965 Riboflavin + RNA transcription + 0.17946 L-serine + 0.0030965 Siroheme + 0.0030965 sulfate + 0.0030965 Spermidine + 0.0030965 5,6,7,8-Tetrahydrofolate + 0.0030965 Thiamine diphosphate + 0.21107 L-threonine + 0.047202 L-tryptophan + 0.12068 L-tyrosine + 0.025011 Undecaprenyl diphosphate + 0.090832 UTP + 0.35223 L-valine + 0.0030965 Zinc → 0.025011 Peptidoglycan polymer (n-1 subunits) + 40 ADP + 0.0030965 apoprotein + Produced biomass + 0.0030965 Cobinamide + 0.0030965 5,6-Dimethylbenzimidazole + 40 H+ + 39.9969 phosphate + 0.48461 Diphosphate in the cytosol. bio1, no gene assigned.